IMP biosynthesis via de novo pathway in Rubricella aquisinus

Class: Purine metabolism. Proteins placed by automatic annotation (unreviewed entries).

Sub-pathway: IMP from 5-formamido-1-(5-phospho-D-ribosyl)imidazole-4-carboxamide
Step 1 of 1: IMP cyclohydrolase (EC 3.5.4.10); phosphoribosylaminoimidazolecarboxamide formyltransferase (EC 2.1.2.3). Genes: purH (FHS89_001454, A0A840WP68)
  IMP + H2O = 5-formamido-1-(5-phospho-D-ribosyl)imidazole-4-carboxamide [RHEA:18445]
  (6R)-10-formyltetrahydrofolate + 5-amino-1-(5-phospho-beta-D-ribosyl)imidazole-4-carboxamide = 5-formamido-1-(5-phospho-D-ribosyl)imidazole-4-carboxamide + (6S)-5,6,7,8-tetrahydrofolate [RHEA:22192]

Sub-pathway: N(1)-(5-phospho-D-ribosyl)glycinamide from 5-phospho-alpha-D-ribose 1-diphosphate
Step 1 of 2: amidophosphoribosyltransferase (EC 2.4.2.14). Genes: purF (FHS89_002540, A0A840WN77)
  5-phospho-beta-D-ribosylamine + L-glutamate + diphosphate = 5-phospho-alpha-D-ribose 1-diphosphate + L-glutamine + H2O [RHEA:14905]
Step 2 of 2: phosphoribosylamine--glycine ligase (EC 6.3.4.13). Genes: purD (FHS89_002224, A0A840WM86)
  5-phospho-beta-D-ribosylamine + glycine + ATP = N(1)-(5-phospho-beta-D-ribosyl)glycinamide + ADP + phosphate + H(+) [RHEA:17453]

Sub-pathway: N(2)-formyl-N(1)-(5-phospho-D-ribosyl)glycinamide from N(1)-(5-phospho-D-ribosyl)glycinamide (10-formyl THF route)
Step 1 of 1: phosphoribosylglycinamide formyltransferase 1 (EC 2.1.2.2). Genes: purN (FHS89_000925, A0A840WII3)
  N(1)-(5-phospho-beta-D-ribosyl)glycinamide + (6R)-10-formyltetrahydrofolate = N(2)-formyl-N(1)-(5-phospho-beta-D-ribosyl)glycinamide + (6S)-5,6,7,8-tetrahydrofolate + H(+) [RHEA:15053]

Sub-pathway: 5-amino-1-(5-phospho-D-ribosyl)imidazole from N(2)-formyl-N(1)-(5-phospho-D-ribosyl)glycinamide
Step 1 of 2: phosphoribosylformylglycinamidine synthase (EC 6.3.5.3). Genes: purL (FHS89_002594, A0A840WR93), purS (FHS89_000646, A0A840WTU6)
  N(2)-formyl-N(1)-(5-phospho-beta-D-ribosyl)glycinamide + L-glutamine + ATP + H2O = 2-formamido-N(1)-(5-O-phospho-beta-D-ribosyl)acetamidine + L-glutamate + ADP + phosphate + H(+) [RHEA:17129]
Step 1 of 2: phosphoribosylformylglycinamidine synthase (EC 6.3.5.3); glutaminase (EC 3.5.1.2). Genes: purQ (FHS89_000644, A0A840WHN6)
  N(2)-formyl-N(1)-(5-phospho-beta-D-ribosyl)glycinamide + L-glutamine + ATP + H2O = 2-formamido-N(1)-(5-O-phospho-beta-D-ribosyl)acetamidine + L-glutamate + ADP + phosphate + H(+) [RHEA:17129]
  L-glutamine + H2O = L-glutamate + NH4(+) [RHEA:15889]
Step 2 of 2: phosphoribosylformylglycinamidine cyclo-ligase (EC 6.3.3.1). Genes: purM (FHS89_000924, A0A840WIH1)
  2-formamido-N(1)-(5-O-phospho-beta-D-ribosyl)acetamidine + ATP = 5-amino-1-(5-phospho-beta-D-ribosyl)imidazole + ADP + phosphate + H(+) [RHEA:23032]

Sub-pathway: 5-amino-1-(5-phospho-D-ribosyl)imidazole-4-carboxylate from 5-amino-1-(5-phospho-D-ribosyl)imidazole (N5-CAIR route)
Step 1 of 2: 5-(carboxyamino)imidazole ribonucleotide synthase (EC 6.3.4.18). Genes: purK (FHS89_002945, A0A840WQB9)
  5-amino-1-(5-phospho-beta-D-ribosyl)imidazole + hydrogencarbonate + ATP = 5-carboxyamino-1-(5-phospho-D-ribosyl)imidazole + ADP + phosphate + 2 H(+) [RHEA:19317]
Step 2 of 2: 5-(carboxyamino)imidazole ribonucleotide mutase (EC 5.4.99.18). Genes: purE (FHS89_002946, A0A840WT98)
  5-carboxyamino-1-(5-phospho-D-ribosyl)imidazole + H(+) = 5-amino-1-(5-phospho-D-ribosyl)imidazole-4-carboxylate [RHEA:13193]

Sub-pathway: 5-amino-1-(5-phospho-D-ribosyl)imidazole-4-carboxamide from 5-amino-1-(5-phospho-D-ribosyl)imidazole-4-carboxylate
Step 1 of 2: phosphoribosylaminoimidazolesuccinocarboxamide synthase (EC 6.3.2.6). Genes: purC (FHS89_000647, A0A840WJE6)
  5-amino-1-(5-phospho-D-ribosyl)imidazole-4-carboxylate + L-aspartate + ATP = (2S)-2-[5-amino-1-(5-phospho-beta-D-ribosyl)imidazole-4-carboxamido]succinate + ADP + phosphate + 2 H(+) [RHEA:22628]
Step 2 of 2: adenylosuccinate lyase (EC 4.3.2.2). Genes: FHS89_000652 (A0A840WY99)
  N(6)-(1,2-dicarboxyethyl)-AMP = fumarate + AMP [RHEA:16853]
  (2S)-2-[5-amino-1-(5-phospho-beta-D-ribosyl)imidazole-4-carboxamido]succinate = 5-amino-1-(5-phospho-beta-D-ribosyl)imidazole-4-carboxamide + fumarate [RHEA:23920]
